Dimethylallyl diphosphate biosynthesis in Devosia soli

Class: Isoprenoid biosynthesis. Proteins placed by automatic annotation (unreviewed entries).

Sub-pathway: dimethylallyl diphosphate from (2E)-4-hydroxy-3-methylbutenyl diphosphate
Step 1 of 1: 4-hydroxy-3-methylbut-2-enyl diphosphate reductase (EC 1.17.7.4). Genes: ispH (VW35_17260, A0A0F5L4I8)
  isopentenyl diphosphate + 2 oxidized [2Fe-2S]-[ferredoxin] + H2O = (2E)-4-hydroxy-3-methylbut-2-enyl diphosphate + 2 reduced [2Fe-2S]-[ferredoxin] + 2 H(+) [RHEA:24488]
  dimethylallyl diphosphate + 2 oxidized [2Fe-2S]-[ferredoxin] + H2O = (2E)-4-hydroxy-3-methylbut-2-enyl diphosphate + 2 reduced [2Fe-2S]-[ferredoxin] + 2 H(+) [RHEA:24825]
